Inositol phosphate metabolism - Ralstonia mannitolilytica
KEGG pathway rmn00562
Organism: Ralstonia mannitolilytica (Prokaryotes > Bacteria > Betaproteobacteria > Ralstonia)
Genes are placed on KEGG's reference pathway by orthology. The organism may not use every step.
Only part of this genome's gene assignments is listed here.
Class: Metabolism > Carbohydrate metabolism

Reactions
  1D-myo-Inositol 3-phosphate => myo-Inositol. 1D-myo-Inositol 3-phosphate + H2O <=> myo-Inositol + Orthophosphate (R01187, EC 3.1.3.25). Catalysed by myo-inositol-1(or 4)-monophosphatase: TK49_09890.
  1-Phosphatidyl-D-myo-inositol => Inositol 1-phosphate. 1-Phosphatidyl-D-myo-inositol + H2O <=> Inositol 1-phosphate + 1,2-Diacyl-sn-glycerol (R03332, EC 3.1.4.3). Catalysed by phospholipase C: TK49_04640, TK49_06380.
  Inositol 1-phosphate => myo-Inositol. Inositol 1-phosphate + H2O <=> myo-Inositol + Orthophosphate (R01185, EC 3.1.3.25). Catalysed by myo-inositol-1(or 4)-monophosphatase: TK49_09890.
  3-Oxopropanoate => Acetyl-CoA. 3-Oxopropanoate + CoA + NAD+ <=> Acetyl-CoA + CO2 + NADH + H+ (R00705, EC 1.2.1.18, 1.2.1.27). Catalysed by malonate-semialdehyde dehydrogenase (acetylating) / methylmalonate-semialdehyde dehydrogenase: TK49_20310, TK49_22025.
  3-Oxopropanoate => Acetyl-CoA. 3-Oxopropanoate + CoA + NADP+ <=> Acetyl-CoA + CO2 + NADPH + H+ (R00706, EC 1.2.1.18). Catalysed by malonate-semialdehyde dehydrogenase (acetylating) / methylmalonate-semialdehyde dehydrogenase: TK49_20310, TK49_22025.
  Glycerone phosphate => D-Glyceraldehyde 3-phosphate. D-Glyceraldehyde 3-phosphate <=> Glycerone phosphate (R01015, EC 5.3.1.1). Catalysed by triosephosphate isomerase (TIM): TK49_13850.
  myo-Inositol 4-phosphate => myo-Inositol. myo-Inositol 4-phosphate + H2O <=> myo-Inositol + Orthophosphate (R01186, EC 3.1.3.25). Catalysed by myo-inositol-1(or 4)-monophosphatase: TK49_09890.
